Triacylglycerol biosynthesis in Nocardioides pocheonensis

Class: Glycerolipid metabolism. Proteins placed by automatic annotation (unreviewed entries).

Member: diacylglycerol O-acyltransferase (EC 2.3.1.20). Genes: EFL26_11440 (A0A3N0GMI9), EFL26_12870 (A0A3N0GP41), EFL26_14520 (A0A3N0GPQ5), EFL26_08360 (A0A3N0GUQ3), EFL26_05535 (A0A3N0GVB0), EFL26_05540 (A0A3N0GVC5), EFL26_01345 (A0A3N0GYP3)
  an acyl-CoA + a 1,2-diacyl-sn-glycerol = a triacyl-sn-glycerol + CoA [RHEA:10868]
